XMP biosynthesis via de novo pathway in Candidatus Ruthia endofausta

Class: Purine metabolism. Proteins placed by automatic annotation (unreviewed entries).

Sub-pathway: XMP from IMP
Step 1 of 1: IMP dehydrogenase (EC 1.1.1.205). Genes: guaB (HUE58_01970, A0A6N0HNN4)
  IMP + NAD(+) + H2O = XMP + NADH + H(+) [RHEA:11708]
